Organism: Heliomicrobium gestii. Proteins placed by automatic annotation (unreviewed entries).

Sub-pathway: glycine from L-serine
Step 1 of 1: glycine hydroxymethyltransferase (EC 2.1.2.1). Genes: glyA (GTO89_08955, A0A845LCS6)
  (6R)-5,10-methylene-5,6,7,8-tetrahydrofolate + glycine + H2O = (6S)-5,6,7,8-tetrahydrofolate + L-serine [RHEA:15481]

Pathway: glycine biosynthesis (amino-acid biosynthesis) in Heliomicrobium gestii.
